MapMan bin: Protein biosynthesis > mRNA quality control > NMD Nonsense-Mediated Decay > SMG1C protein kinase complex
Species: Ananas comosus
Database: MapMan bin assignment (PLAZA 5.0)
Identifier: 17.3.2.2
Parent bin: Protein biosynthesis > mRNA quality control > NMD Nonsense-Mediated Decay
Child terms with annotated genes: Protein biosynthesis > mRNA quality control > NMD Nonsense-Mediated Decay > SMG1C protein kinase complex > kinase component SMG1 (1); Protein biosynthesis > mRNA quality control > NMD Nonsense-Mediated Decay > SMG1C protein kinase complex > component SMG8 (1); Protein biosynthesis > mRNA quality control > NMD Nonsense-Mediated Decay > SMG1C protein kinase complex > component SMG9 (1)

Protein biosynthesis > mRNA quality control > NMD Nonsense-Mediated Decay > SMG1C protein kinase complex > kinase component SMG1 (1):
LOC109717509

Protein biosynthesis > mRNA quality control > NMD Nonsense-Mediated Decay > SMG1C protein kinase complex > component SMG8 (1):
- Aco009159

Protein biosynthesis > mRNA quality control > NMD Nonsense-Mediated Decay > SMG1C protein kinase complex > component SMG9 (1):
Aco013182
